Pathway: ABC transporters - Paracoccus contaminans
KEGG pathway pcon02010
Organism: Paracoccus contaminans (Prokaryotes > Bacteria > Alphaproteobacteria > Paracoccus)
The steps and any description are KEGG's general ones. This genome's genes are matched to them by orthology.
Class: Environmental Information Processing > Membrane transport

## Interactions and regulation (reference wiring, genes placed by orthology)
* Sulfate/Thiosulfate is linked to the complex of B0A89_02435 [cysA] + B0A89_02430 [cysW] + B0A89_02425 [cysU] (relation type not given).
* Orthophosphate is linked to the complex of B0A89_11600 [pstB] + B0A89_11595 [pstA] + B0A89_11590 [pstC] + B0A89_11585 [pstS] (relation type not given).
* Orthophosphoric monoester is linked to the complex of B0A89_04145 [phnC]/B0A89_04575 [phnC] + B0A89_04150 [phnE]/B0A89_04560 [phnE]/B0A89_04565 [phnE] + B0A89_04140 [phnD]/B0A89_04570 [phnD] (relation type not given).
* Capsular polysaccharide is linked to the complex of B0A89_03370 [kpsM] + B0A89_00925 [kpsT]/B0A89_03380 [kpsT] + B0A89_00930 [kpsE]/B0A89_03375 [kpsE] (relation type not given).
* 4-Amino-5-hydroxymethyl-2-methylpyrimidine/N-Formyl-4-amino-5-aminomethyl-2-methylpyrimidine is linked to the complex of B0A89_11440 [thiZ] + B0A89_11435 [thiX] + B0A89_11450 [thiY] (relation type not given).
* Spermidine/Putrescine is linked to the complex of B0A89_10380 [potA] + B0A89_10370 [potB] + B0A89_10375 [potC] + B0A89_11750 [potD] (relation type not given).
* Molybdate is linked to the complex of B0A89_13985 [modC] + B0A89_13990 [modB] + B0A89_13995 [modA] (relation type not given).
* L-Amino acid is linked to the complex of B0A89_03935 [aapP] + B0A89_03940 [aapM] + B0A89_03945 [aapQ] + B0A89_03950 [aapJ] (relation type not given).
* Lipoprotein is linked to the complex of B0A89_11560 [lolD] + B0A89_11555 [lolC_E_F] (relation type not given).
* Lipopolysaccharide is linked to the complex of B0A89_07715 [lptB] + B0A89_02005 [lptG] + B0A89_02000 [lptF] (relation type not given).
* Heme is linked to the complex of B0A89_10430 [ccmA] + B0A89_10435 [ccmB] + B0A89_10440 [ccmC] (relation type not given).
* Maltose/Maltodextrin is linked to B0A89_13445 [malK]/B0A89_00130 [msmX]/B0A89_14085 [msmX] (relation type not given).
* Betaine/Choline/L-Proline is linked to the complex of B0A89_05570 [proV]/B0A89_09860 [proV] + B0A89_05575 [proW]/B0A89_09865 [proW] + B0A89_05580 [proX]/B0A89_09870 [proX] (relation type not given).
* Betaine/Choline/L-Proline is linked to the complex of B0A89_00200 [opuA] + B0A89_00195 [opuBD]/B0A89_00205 [opuBD] + B0A89_00210 [opuC] (relation type not given).
* Galactose oligosaccharide/Cyclomaltodextrin/Maltodextrin is linked to B0A89_13445 [malK]/B0A89_00130 [msmX]/B0A89_14085 [msmX] (relation type not given).
* Hydroxyproline is linked to the complex of B0A89_11850 [lhpP] + B0A89_11845 [lhpM] + glnQ + B0A89_11840 [lhpN] (relation type not given).
* L-Valine/L-Leucine/L-Isoleucine is linked to the complex of B0A89_06080 [livF]/B0A89_12175 [livF] + B0A89_06085 [livG]/B0A89_12180 [livG] + B0A89_06070 [livM]/B0A89_12165 [livM] + B0A89_06075 [livH]/B0A89_12170 [livH] + B0A89_06090 [livK] group (B0A89_06090 [livK], B0A89_06095 [livK], B0A89_06220 [livK], B0A89_12185 [livK], B0A89_12190 [livK]) (relation type not given).
* Melibiose/Raffinose/Isomaltotriose is linked to B0A89_00130 [msmX]/B0A89_14085 [msmX] (relation type not given).
* Mannitol/D-Sorbitol is linked to the complex of B0A89_13445 [malK]/B0A89_00130 [msmX]/B0A89_14085 [msmX] + B0A89_13440 [smoG] + B0A89_13430 [smoE] (relation type not given).
* D-Methionine is linked to the complex of B0A89_06455 [metN] + B0A89_06460 [metI] + B0A89_06465 [metQ] (relation type not given).
* Sucrose/Maltose/alpha,alpha-Trehalose is linked to B0A89_00130 [msmX]/B0A89_14085 [msmX] (relation type not given).
* alpha,alpha-Trehalose/Maltose is linked to B0A89_13445 [malK] (relation type not given).
* Cellobiose is linked to B0A89_00130 [msmX]/B0A89_14085 [msmX] (relation type not given).
* alpha-1,5-L-Arabinobiose/alpha-1,5-L-Arabinotriose/alpha-1,5-L-Arabinotetraose is linked to B0A89_00130 [msmX]/B0A89_14085 [msmX] (relation type not given).
* Chitobiose is linked to B0A89_00130 [msmX]/B0A89_14085 [msmX] (relation type not given).
* Phospholipid is linked to the complex of B0A89_05100 [mlaF]/B0A89_13640 [mlaF] + B0A89_05105 [mlaE]/B0A89_13645 [mlaE] + B0A89_08485 [mlaC] + B0A89_05095 [mlaD]/B0A89_13880 [mlaD] (relation type not given).
* Fe(III)hydroxamate is linked to the complex of B0A89_08545 [fhuD] + B0A89_08550 [fhuB] + B0A89_08555 [fhuC] (relation type not given).
* D-Glucose/D-Mannose is linked to B0A89_00130 [msmX]/B0A89_14085 [msmX] (relation type not given).
* Adenosine/Inosine/Uridine is linked to the complex of B0A89_04885 [bmpA] + B0A89_04900 [nupC] + B0A89_04890 [nupA] + B0A89_04895 [nupB] (relation type not given).
* Zinc cation is linked to the complex of znuC + B0A89_03475 [znuB] + B0A89_01665 [znuA]/B0A89_03490 [znuA] (relation type not given).
* D-Xylose is linked to the complex of B0A89_02465 [xylG] + B0A89_02470 [xylH] + B0A89_02460 [xylF] (relation type not given).
* AI-2/D-Ribose/D-Xylose is linked to the complex of B0A89_08960 [rbsA] + B0A89_08955 [rbsC] + B0A89_08950 [rbsB] (relation type not given).
* D-Fructose is linked to the complex of B0A89_07605 [frcA] + B0A89_07600 [frcC] + B0A89_07595 [frcB] (relation type not given).
* Glycerol is linked to the complex of B0A89_14155 [glpS] + B0A89_14170 [glpQ] + B0A89_14165 [glpP] + B0A89_14180 [glpV] (relation type not given).

## Genes
* B0A89_02420: sulfate transporter subunit [K23163]
* B0A89_02425: sulfate ABC transporter permease subunit CysT [K02046]
* B0A89_02430: sulfate ABC transporter permease subunit CysW [K02047]
* B0A89_02435: sulfate ABC transporter ATP-binding protein [K02045; EC 7.3.2.3]
* B0A89_11450: ABC transporter ATP-binding protein [K15598]
* B0A89_11435: ABC transporter permease [K15599]
* B0A89_11440: hypothetical protein [K15600]
* B0A89_13995: molybdate ABC transporter substrate-binding protein [K02020]
* B0A89_13990: molybdate ABC transporter permease [K02018]
* B0A89_13985: molybdenum ABC transporter ATP-binding protein [K02017; EC 7.3.2.5]
* B0A89_11750: polyamine ABC transporter substrate-binding protein [K11069]
* B0A89_10375: spermidine/putrescine ABC transporter [K11070]
* B0A89_10370: spermidine/putrescine ABC transporter permease [K11071]
* B0A89_10380: Fe3+/spermidine/putrescine ABC transporter ATP-binding protein [K11072; EC 7.6.2.11]
* B0A89_05580: ABC transporter substrate-binding protein [K02002]
* B0A89_09870: glycine/betaine ABC transporter substrate-binding protein [K02002]
* B0A89_05575: ABC transporter permease [K02001]
* B0A89_09865: choline ABC transporter permease subunit [K02001]
* B0A89_05570: proline/glycine betaine ABC transporter ATP-binding protein [K02000; EC 7.6.2.9]
* B0A89_09860: choline ABC transporter ATP-binding protein [K02000; EC 7.6.2.9]
* B0A89_00210: ABC transporter substrate-binding protein [K05845]
* B0A89_00195: ABC transporter [K05846]
* B0A89_00205: hypothetical protein [K05846]
* B0A89_00200: amino acid ABC transporter ATP-binding protein [K05847; EC 7.6.2.9]
* B0A89_13445: sugar ABC transporter ATP-binding protein [K10111; EC 7.5.2.-]
* B0A89_00130: sugar ABC transporter ATP-binding protein [K10112; EC 7.5.2.-]
* B0A89_14085: glycerol-3-phosphate ABC transporter ATP-binding protein [K10112; EC 7.5.2.-]
* B0A89_13430: sugar ABC transporter substrate-binding protein [K10227]
* B0A89_13440: sugar ABC transporter permease [K10229]
* B0A89_06235: sugar ABC transporter substrate-binding protein [K10546]
* B0A89_06245: ABC transporter permease [K10547]
* B0A89_06240: ABC transporter ATP-binding protein [K10548; EC 7.5.2.-]
* B0A89_08485: ABC transporter [K07323]
* B0A89_05095: hypothetical protein [K02067]
* B0A89_13880: outer membrane lipid asymmetry maintenance protein MlaD [K02067]
* B0A89_05105: ABC transporter permease [K02066]
* B0A89_13645: ABC transporter permease [K02066]
* B0A89_05100: ABC transporter ATP-binding protein [K02065]
* B0A89_13640: ABC transporter ATP-binding protein [K02065]
* B0A89_04885: BMP family ABC transporter substrate-binding protein [K07335]
* B0A89_04895: sugar ABC transporter permease [K23535]
* B0A89_04900: sugar ABC transporter permease [K23536]
* B0A89_04890: heme ABC transporter ATP-binding protein [K23537]
* B0A89_08950: BMP family ABC transporter substrate-binding protein [K10439]
* B0A89_08955: ribose ABC transporter permease [K10440]
* B0A89_08960: D-xylose ABC transporter ATP-binding protein [K10441; EC 7.5.2.7]
* B0A89_02460: ABC transporter substrate-binding protein [K10543]
* B0A89_02470: ABC transporter permease [K10544]
* B0A89_02465: sugar ABC transporter ATP-binding protein [K10545; EC 7.5.2.10]
* B0A89_07595: sugar ABC transporter [K10552]
* B0A89_07600: ABC transporter permease [K10553]
* B0A89_07605: sugar ABC transporter ATP-binding protein [K10554]
* B0A89_14180: ABC transporter substrate-binding protein [K17321]
* B0A89_14165: ABC transporter permease [K17322]
* B0A89_14170: sugar ABC transporter permease [K17323]
* B0A89_14155: ABC transporter ATP-binding protein [K17324]
* B0A89_11585: phosphonate ABC transporter substrate-binding protein [K02040]
* B0A89_11590: phosphate ABC transporter permease subunit PstC [K02037]
* B0A89_11595: phosphate ABC transporter, permease protein PstA [K02038]
* B0A89_11600: phosphate ABC transporter ATP-binding protein [K02036; EC 7.3.2.1]
* B0A89_04140: putative selenate ABC transporter substrate-binding protein [K02044]
* B0A89_04570: phosphonate ABC transporter substrate-binding protein [K02044]
* B0A89_04150: ABC transporter permease [K02042]
* B0A89_04560: phosphonate ABC transporter, permease protein PhnE [K02042]
* B0A89_04565: phosphonate ABC transporter, permease protein PhnE [K02042]
* B0A89_04145: phosphonate ABC transporter ATP-binding protein [K02041; EC 7.3.2.2]
* B0A89_04575: phosphonate ABC transporter ATP-binding protein [K02041; EC 7.3.2.2]
* B0A89_03950: amino acid ABC transporter substrate-binding protein [K09969]
* B0A89_03945: amino acid ABC transporter permease [K09970]
* B0A89_03940: amino acid ABC transporter permease [K09971]
* B0A89_03935: ABC transporter ATP-binding protein [K09972; EC 7.4.2.1]
* B0A89_11850: amino acid ABC transporter substrate-binding protein [K23061]
* B0A89_11845: ABC transporter permease [K23062]
* B0A89_11840: amino acid ABC transporter [K23063]
* glnQ (B0A89_11835): glutamine ABC transporter ATP-binding protein [K23064; EC 7.4.2.1]
* B0A89_06090: ABC transporter permease [K01999]
* B0A89_06095: ABC transporter permease [K01999]
* B0A89_06220: ABC transporter permease [K01999]
* B0A89_12185: branched-chain amino acid ABC transporter substrate-binding protein [K01999]
* B0A89_12190: branched-chain amino acid ABC transporter substrate-binding protein [K01999]
* B0A89_06075: branched-chain amino acid ABC transporter permease [K01997]
* B0A89_12170: branched-chain amino acid ABC transporter permease [K01997]
* B0A89_06070: branched-chain amino acid ABC transporter permease [K01998]
* B0A89_12165: branched-chain amino acid ABC transporter permease [K01998]
* B0A89_06085: ABC transporter ATP-binding protein [K01995]
* B0A89_12180: ABC transporter ATP-binding protein [K01995]
* B0A89_06080: ABC transporter ATP-binding protein [K01996]
* B0A89_12175: ABC transporter ATP-binding protein [K01996]
* B0A89_06465: metal ABC transporter substrate-binding protein [K02073]
* B0A89_06460: DL-methionine transporter permease subunit [K02072]
* B0A89_06455: methionine ABC transporter ATP-binding protein [K02071]
* B0A89_11315: microcin ABC transporter permease [K13894]
* B0A89_11320: peptide ABC transporter permease [K13895]
* B0A89_11325: microcin ABC transporter ATP-binding protein [K13896]
* B0A89_08545: amino acid ABC transporter substrate-binding protein [K23227]
* B0A89_08550: Fe3+-hydroxamate ABC transporter permease FhuB [K23228]
* B0A89_08555: iron ABC transporter substrate-binding protein [K10829; EC 7.2.2.16]
* B0A89_01665: metal-binding protein ZinT [K09815]
* B0A89_03490: hypothetical protein [K09815]
* B0A89_03475: hypothetical protein [K09816]
* znuC (B0A89_03480): zinc ABC transporter ATP-binding protein ZnuC [K09817; EC 7.2.2.20]
* B0A89_00930: capsule biosynthesis protein [K10107]
* B0A89_03375: hypothetical protein [K10107]
* B0A89_03370: sugar ABC transporter permease [K09688]
* B0A89_00925: ABC transporter [K09689; EC 7.6.2.12]
* B0A89_03380: ABC transporter ATP-binding protein [K09689; EC 7.6.2.12]
* B0A89_11555: ABC transporter substrate-binding protein [K09808]
* B0A89_11560: ABC transporter [K09810; EC 7.6.2.-]
* B0A89_10440: transcriptional regulator [K02195]
* B0A89_10435: heme exporter protein CcmB [K02194]
* B0A89_10430: heme ABC exporter ATP-binding protein CcmA [K02193; EC 7.6.2.5]
* B0A89_02000: LPS export ABC transporter permease LptF [K07091]
* B0A89_02005: LPS export ABC transporter permease LptG [K11720]
* B0A89_07715: LPS export ABC transporter ATP-binding protein [K06861; EC 7.5.2.5]
* B0A89_03280: cell division protein FtsX [K09811]
* B0A89_03285: cell division protein FtsE [K09812]
* B0A89_07780: ABC transporter ATP-binding protein [K11085; EC 7.5.2.6]
* B0A89_01980: multidrug ABC transporter ATP-binding protein [K18893]
* B0A89_08475: type I secretion system permease/ATPase [K12536]
* B0A89_01890: macrolide ABC transporter permease/ATP-binding protein MacB [K05685; EC 7.6.2.-]
